Menaquinone biosynthesis in Streptomyces hundungensis

Class: Quinol/quinone metabolism. Proteins placed by automatic annotation (unreviewed entries).

Sub-pathway: menaquinol from 1,4-dihydroxy-2-naphthoate
Step 2 of 2: demethylmenaquinone methyltransferase (EC 2.1.1.163). Genes: menG_2 (DWB77_03312, A0A387HJY5)
  a 2-demethylmenaquinol + S-adenosyl-L-methionine = a menaquinol + S-adenosyl-L-homocysteine + H(+) [RHEA:42640]

Not placed at a step:
Member: futalosine hydrolase (EC 3.2.2.26). Genes: mqnB (DWB77_03527, A0A387HFG9)
  futalosine + H2O = dehypoxanthine futalosine + hypoxanthine [RHEA:25904]
Member: aminodeoxyfutalosine synthase (EC 2.5.1.120). Genes: mqnE (DWB77_03357, A0A387HBI3)
  3-[(1-carboxyvinyl)-oxy]benzoate + S-adenosyl-L-methionine + H2O = 6-amino-6-deoxyfutalosine + hydrogencarbonate + L-methionine + H(+) [RHEA:33075]
Member: cyclic dehypoxanthinyl futalosine synthase (EC 1.21.98.1). Genes: mqnC (DWB77_03315, A0A387HFV9)
  dehypoxanthine futalosine + S-adenosyl-L-methionine = cyclic dehypoxanthinylfutalosinate + 5'-deoxyadenosine + L-methionine + H(+) [RHEA:33083]
Member: 5,8-dihydroxy-2-naphthoate synthase (EC 4.1.99.29). Genes: mqnD (DWB77_03528, A0A387HKL8)
  cyclic dehypoxanthinylfutalosinate = 1,4-dihydroxy-6-naphthoate + dihydroxyacetone [RHEA:33087]
Member: chorismate dehydratase (EC 4.2.1.151). Genes: mqnA (DWB77_03344, A0A387HK44)
  chorismate = 3-[(1-carboxyvinyl)-oxy]benzoate + H2O [RHEA:40051]
